DTTP biosynthesis in Candidatus Omnitrophus magneticus

Class: Pyrimidine metabolism. Proteins placed by automatic annotation (unreviewed entries).

Member: thymidylate synthase (FAD) (EC 2.1.1.148). Genes: thyX (OMAG_000168, A0A0F0CVC3)
  dUMP + (6R)-5,10-methylene-5,6,7,8-tetrahydrofolate + NADPH + H(+) = dTMP + (6S)-5,6,7,8-tetrahydrofolate + NADP(+) [RHEA:29043]
